A KEGG organism pathway
Organism: Alpha proteobacterium HIMB5 (Prokaryotes > Bacteria > Alphaproteobacteria > unclassified Pelagibacteraceae)
Derived from the reference map by orthology, which does not show that the pathway is active here.

Reactions
* L-Leucine <=> 4-Methyl-2-oxopentanoate. L-Leucine + 2-Oxoglutarate <=> 4-Methyl-2-oxopentanoate + L-Glutamate (R01090, EC 2.6.1.42). Catalysed by branched-chain amino acid aminotransferase: HIMB5_00001670.
* Enzyme N6-(dihydrolipoyl)lysine => Enzyme N6-(lipoyl)lysine. Enzyme N6-(dihydrolipoyl)lysine + NAD+ <=> Enzyme N6-(lipoyl)lysine + NADH + H+ (R07618, EC 1.8.1.4). Catalysed by dihydrolipoyl dehydrogenase: HIMB5_00000210.
* Acetyl-CoA <=> Acetoacetyl-CoA. 2 Acetyl-CoA <=> CoA + Acetoacetyl-CoA (R00238, EC 2.3.1.9). Catalysed by acetyl-CoA C-acetyltransferase: HIMB5_00012860.
* (S)-3-Hydroxyisobutyrate <=> (S)-Methylmalonate semialdehyde. (S)-3-Hydroxyisobutyrate + NAD+ <=> (S)-Methylmalonate semialdehyde + NADH + H+ (R05066, EC 1.1.1.31). Catalysed by 3-hydroxyisobutyrate dehydrogenase: HIMB5_00004280.
* (S)-Methylmalonate semialdehyde => Methylmalonate. (S)-Methylmalonate semialdehyde + NAD+ + H2O <=> Methylmalonate + NADH + H+ (R03869, EC 1.2.1.3). Catalysed by aldehyde dehydrogenase (NAD+): HIMB5_00009680.
* L-Valine <=> 3-Methyl-2-oxobutanoic acid. L-Valine + 2-Oxoglutarate <=> 3-Methyl-2-oxobutanoic acid + L-Glutamate (R01214, EC 2.6.1.42). Catalysed by branched-chain amino acid aminotransferase: HIMB5_00001670.
* 2-Methyl-3-oxopropanoate => Propanoyl-CoA. 2-Methyl-3-oxopropanoate + CoA + NAD+ <=> Propanoyl-CoA + CO2 + NADH + H+ (R00922, EC 1.2.1.27). Catalysed by malonate-semialdehyde dehydrogenase (acetylating) / methylmalonate-semialdehyde dehydrogenase: HIMB5_00000150.
* L-Isoleucine <=> (S)-3-Methyl-2-oxopentanoic acid. L-Isoleucine + 2-Oxoglutarate <=> (S)-3-Methyl-2-oxopentanoic acid + L-Glutamate (R02199, EC 2.6.1.42). Catalysed by branched-chain amino acid aminotransferase: HIMB5_00001670.
* L-3-Aminoisobutanoate <=> (S)-Methylmalonate semialdehyde. L-Alanine + (S)-Methylmalonate semialdehyde <=> Pyruvate + L-3-Aminoisobutanoate (R04187, EC 2.6.1.18). Catalysed by beta-alanine--pyruvate transaminase: HIMB5_00003930.

Compounds on the reference map, across all species
Acetyl-CoA; Thiamin diphosphate; Succinyl-CoA; Propanoyl-CoA; L-Leucine; 3-Methyl-2-oxobutanoic acid; Acetoacetate; L-Valine; 4-Methyl-2-oxopentanoate; Acetoacetyl-CoA; 2-Methyl-3-oxopropanoate; (S)-3-Hydroxy-3-methylglutaryl-CoA; L-Isoleucine; 2-Methylpropanoyl-CoA; (S)-3-Methyl-2-oxopentanoic acid; (S)-Methylmalonyl-CoA; (R)-3-Amino-2-methylpropanoate; (R)-Methylmalonyl-CoA; Methylmalonate; 3-Methylbutanoyl-CoA; 3-Methylcrotonyl-CoA; 3-Methylglutaconyl-CoA; L-3-Aminoisobutanoate; 2-Methylacetoacetyl-CoA; 2-Methylbut-2-enoyl-CoA; 2-Methylprop-2-enoyl-CoA; (2S,3S)-3-Hydroxy-2-methylbutanoyl-CoA; Branched chain fatty acid; 3-Hydroxyisovaleryl-CoA; (S)-3-Hydroxyisobutyryl-CoA; (S)-3-Hydroxyisobutyrate; (S)-Methylmalonate semialdehyde; Enzyme N6-(lipoyl)lysine; Enzyme N6-(dihydrolipoyl)lysine; 3-Methyl-1-hydroxybutyl-ThPP; [Dihydrolipoyllysine-residue (2-methylpropanoyl)transferase] S-(3-methylbutanoyl)dihydrolipoyllysine; 2-Methyl-1-hydroxypropyl-ThPP; [Dihydrolipoyllysine-residue (2-methylpropanoyl)transferase] S-(2-methylpropanoyl)dihydrolipoyllysine; 2-Methyl-1-hydroxybutyl-ThPP; [Dihydrolipoyllysine-residue (2-methylpropanoyl)transferase] S-(2-methylbutanoyl)dihydrolipoyllysine; (S)-2-Methylbutanoyl-CoA; 3-Hydroxyisovalerate

The pathway described above: Valine, leucine and isoleucine degradation - Alpha proteobacterium HIMB5
KEGG pathway apm00280
Class: Metabolism > Amino acid metabolism

Related pathways
* Citrate cycle (TCA cycle); Pyrimidine metabolism; Valine, leucine and isoleucine biosynthesis; Propanoate metabolism; Terpenoid backbone biosynthesis
